Organism: Calamus simplicifolius
Source: MapMan bin assignment (PLAZA 5.0)

Genes assigned to this bin (2):
- CALSI_Maker00028357
- CALSI_Maker00048905

MapMan bin: Protein biosynthesis > translation initiation > Pre-Initiation Complex (PIC) module > eIF3 mRNA-to-PIC binding complex > component eIF3m
Identifier: 17.4.1.3.13
Parent bin: Protein biosynthesis > translation initiation > Pre-Initiation Complex (PIC) module > eIF3 mRNA-to-PIC binding complex
